FAD biosynthesis in Acetomicrobium thermoterrenum DSM 13490

Class: Cofactor biosynthesis. Proteins placed by automatic annotation (unreviewed entries).

Sub-pathway: FAD from FMN
Step 1 of 1: FAD synthase (EC 2.7.7.2); riboflavin kinase (EC 2.7.1.26). Genes: SAMN03080603_00754 (A0A1H3ER06)
  FMN + ATP + H(+) = FAD + diphosphate [RHEA:17237]
  riboflavin + ATP = FMN + ADP + H(+) [RHEA:14357]
